Organism: Canis lupus familiaris
Source: Rat Genome Database Pathway Ontology annotations
Evidence codes: ISO sequence orthology

Genes annotated directly (3):
- LGALS2 (galectin 2): ISO PMID:15129282
- AGT (angiotensinogen): ISO PMID:21167013
- ITGA1 (integrin subunit alpha 1): ISO PMID:10536667

Pathway: myocardial infarction pathway
Myocardial infarction, commonly known as heart attack, is a serious, sudden heart condition characterized by varying degrees of chest pain, weakness, sweating, nausea and vomiting, sometimes causing loss of consciousness. It occurs when parts of the heart muscle die because they are not supplied with enough blood.
Identifier: PW:0000299
Synonyms: heart attack pathway; myocardial infarct pathway
Parent terms: is a cardiovascular system disease pathway
